GDP-L-fucose biosynthesis via de novo pathway in Flavobacterium zepuense

Class: Nucleotide-sugar biosynthesis. Proteins placed by automatic annotation (unreviewed entries).

Sub-pathway: GDP-L-fucose from GDP-alpha-D-mannose
Step 2 of 2: GDP-L-fucose synthase (EC 1.1.1.271). Genes: fcl (FMM05_08915, A0A552V2C6)
  GDP-beta-L-fucose + NADP(+) = GDP-4-dehydro-alpha-D-rhamnose + NADPH + H(+) [RHEA:18885]
